EMBL GEMs Prosthecomicrobium hirschii 16: Transport, extracellular
Organism: Prosthecomicrobium hirschii 16
27 reactions and 13 genes.
The model file names no subsystems; reactions are grouped by the subsystem or pathway that their identifiers have in BiGG, VMH, KEGG or MetaCyc, so a group may be only a fragment of its pathway.

1. 4 aminobutyrate reversible transport in via proton symport (ABUTt2r)
   4-Aminobutanoate [extracellular space] + H+ [extracellular space] <=> 4-Aminobutanoate [cytosol] + H+ [cytosol]
   Genes: WP_054360551.1

2. Acetaldehyde reversible transport (ACALDt)
   Acetaldehyde [extracellular space] <=> Acetaldehyde [cytosol]
   Genes: none (spontaneous)

3. Aspartate transport via proton symport (2 H) (ASPt2_2)
   L-Aspartate [extracellular space] + 2 H+ [extracellular space] => L-Aspartate [cytosol] + 2 H+ [cytosol]
   Genes: WP_054357495.1

4. Benzoate transport (diffusion) (BZt)
   Benzoate [extracellular space] <=> Benzoate [cytosol]
   Genes: none (spontaneous)

5. CO2 transporter via diffusion (CO2t)
   CO2 [extracellular space] <=> CO2 [cytosol]
   Genes: none (spontaneous)

6. Deoxycytidine transport in via proton symport (DCYTt2)
   Deoxycytidine [extracellular space] + H+ [extracellular space] => Deoxycytidine [cytosol] + H+ [cytosol]

7. Deoxyribose transport via ABC system (DRIBabc)
   ATP [cytosol] + H2O [cytosol] + Deoxyribose [extracellular space] => ADP [cytosol] + H+ [cytosol] + Phosphate [cytosol] + Deoxyribose [cytosol]

8. Ethanolamine transport via diffusion  extracellular (ETHAt)
   Ethanolamine [extracellular space] <=> Ethanolamine [cytosol]

9. Formate transport via diffusion (FORt)
   Formate [extracellular space] <=> Formate [cytosol]
   Genes: WP_083463765.1

10. L-fucose transport via proton symport (FUCt)
   L-Fucose [extracellular space] + H+ [extracellular space] <=> L-Fucose [cytosol] + H+ [cytosol]

11. Fumarate transport via proton symport (2 H) (FUMt2_2)
   Fumarate [extracellular space] + 2 H+ [extracellular space] => Fumarate [cytosol] + 2 H+ [cytosol]
   Genes: WP_054357495.1

12. D-glucose transport in via proton symport (GLCt2)
   D-Glucose [extracellular space] + H+ [extracellular space] => D-Glucose [cytosol] + H+ [cytosol]
   Genes: WP_054358831.1

13. H2O transport via diffusion (H2Ot)
   H2O [extracellular space] <=> H2O [cytosol]
   Genes: WP_054358628.1 (can also be spontaneous)

14. H2St
   Hydrogen sulfide [extracellular space] <=> Hydrogen sulfide [cytosol]
   Genes: none (spontaneous)

15. Potassium reversible transport  via proton symport (Kt2r)
   H+ [extracellular space] + Potassium [extracellular space] => H+ [cytosol] + Potassium [cytosol]
   Genes: WP_054357684.1

16. Malate transport via proton symport (2 H) (MALt2_2)
   2 H+ [extracellular space] + L-Malate [extracellular space] => 2 H+ [cytosol] + L-Malate [cytosol]
   Genes: WP_054357495.1

17. Nicotinic acid transport (NACt)
   Nicotinate [extracellular space] => Nicotinate [cytosol]

18. Sodium proton antiporter  HNA is 11 (NAt3_1)
   Sodium [cytosol] + H+ [extracellular space] => H+ [cytosol] + Sodium [extracellular space]
   Genes: WP_054358114.1 or WP_054358115.1 or WP_054358117.1 or WP_083463412.1

19. Ammonia reversible transport (NH4t)
   Ammonium [extracellular space] <=> Ammonium [cytosol]
   Genes: WP_054362042.1 (can also be spontaneous)

20. O2 transport  diffusion (O2t)
   O2 [extracellular space] <=> O2 [cytosol]
   Genes: none (spontaneous)

21. Phosphate reversible transport via symport (PIt2r)
   H+ [extracellular space] + Phosphate [extracellular space] <=> H+ [cytosol] + Phosphate [cytosol]
   Genes: WP_054358905.1

22. L proline reversible transport via proton symport (PROt2r)
   H+ [extracellular space] + L-Proline [extracellular space] <=> H+ [cytosol] + L-Proline [cytosol]
   Genes: WP_054357983.1

23. Pyridoxine transport via diffusion (PYDXNtr)
   Pyridoxine [extracellular space] <=> Pyridoxine [cytosol]

24. Spermidine transport out via proton antiport (SPMDt3)
   Spermidine [cytosol] + H+ [extracellular space] => H+ [cytosol] + Spermidine [extracellular space]
   Genes: WP_054358831.1

25. Succinate transport via proton symport (2 H) (SUCCt2_2)
   2 H+ [extracellular space] + Succinate [extracellular space] => 2 H+ [cytosol] + Succinate [cytosol]
   Genes: WP_054357495.1

26. Succinate transport via proton symport (SUCCt2r)
   H+ [extracellular space] + Succinate [extracellular space] <=> H+ [cytosol] + Succinate [cytosol]
   Genes: WP_054357495.1

27. Thiamine transport in via proton symport (THMt2)
   H+ [extracellular space] + Thiamin [extracellular space] => H+ [cytosol] + Thiamin [cytosol]

Genes: WP_054360551.1, WP_054357495.1, WP_083463765.1, WP_054358831.1, WP_054358628.1, WP_054357684.1, WP_054358114.1, WP_054358115.1, WP_054358117.1, WP_083463412.1, WP_054362042.1, WP_054358905.1, WP_054357983.1